Cytoskeleton organisation > nuclear dynamics > nuclear shape determination > regulatory factor (SUN3/4/5)
Brachypodium distachyon, MapMan bin assignment (PLAZA 5.0)

Identifier: 20.4.3.4
Parent bin: Cytoskeleton organisation > nuclear dynamics > nuclear shape determination

Genes assigned to this bin (2):
- LOC100836954 (SUN domain-containing protein 5)
- LOC100840902 (SUN domain-containing protein 4)
